2-deoxy-D-ribose 1-phosphate degradation in Mariniradius saccharolyticus AK6

Class: Carbohydrate degradation. Proteins placed by automatic annotation (unreviewed entries).

Sub-pathway: D-glyceraldehyde 3-phosphate and acetaldehyde from 2-deoxy-alpha-D-ribose 1-phosphate
Step 2 of 2: deoxyribose-phosphate aldolase (EC 4.1.2.4). Genes: deoC (C943_02399, M7XRU9)
  2-deoxy-D-ribose 5-phosphate = D-glyceraldehyde 3-phosphate + acetaldehyde [RHEA:12821]
